Protein biosynthesis > aminoacyl-tRNA synthetase activities > cysteine-tRNA ligase
Panicum hallii, MapMan bin assignment (PLAZA 5.0)

Identifier: 17.2.5
Parent bin: Protein biosynthesis > aminoacyl-tRNA synthetase activities

Genes assigned to this bin (3):
- Pahal.2G363000
- Pahal.3G251200
- Pahal.9G608700
